Corynebacterium ulcerans KCU0303-001
====================================

Carbohydrate-active enzymes of this genome, by CAZy family (locus or protein name [GenBank protein]).
Taxonomy ID: 65058
Lineage: cellular organisms; Bacteria; Bacillati; Actinomycetota; Actinomycetes; Mycobacteriales; Corynebacteriaceae; Corynebacterium
Glycoside Hydrolases (GH) in 19 proteins; GlycosylTransferases (GT) in 27 proteins; Carbohydrate Esterases (CE) in 5 proteins; Carbohydrate-Binding Modules (CBM) in 3 proteins

GH3 (1): KCU0303001_19860 [BFM33745.1]
GH13 (3): KCU0303001_08950 [BFM32654.1]; KCU0303001_00620 [BFM31821.1]; KCU0303001_00880 [BFM31847.1]
GH15 (1): KCU0303001_20760 [BFM33835.1]
GH18 (1): KCU0303001_19410 [BFM33700.1]
GH25 (1): KCU0303001_00890 [BFM31848.1]
GH32 (1): KCU0303001_08230 [BFM32582.1]
GH33 (1): KCU0303001_04250 [BFM32184.1]
GH76 (1): KCU0303001_19050 [BFM33664.1]
GH77 (1): KCU0303001_15780 (MalQ) [BFM33337.1]
GH183 (1): KCU0303001_02360 [BFM31995.1]
GHnc (4): KCU0303001_07110 [BFM32470.1]; KCU0303001_06270 [BFM32386.1]; KCU0303001_07440 [BFM32503.1]; KCU0303001_06460 [BFM32405.1]
GT2 (4): KCU0303001_01480 [BFM31907.1]; KCU0303001_10730 [BFM32832.1]; KCU0303001_05430 [BFM32302.1]; KCU0303001_20130 [BFM33772.1]
GT4 (6): KCU0303001_12370 [BFM32996.1]; KCU0303001_14750 (PimB) [BFM33234.1]; KCU0303001_02950 (MshA) [BFM32054.1]; KCU0303001_19920 [BFM33751.1]; KCU0303001_03360 [BFM32095.1]; KCU0303001_08250 (GlgA) [BFM32584.1]
GT20 (1): KCU0303001_17890 [BFM33548.1]
GT28 (1): KCU0303001_14520 (MurG) [BFM33211.1]
GT35 (1): KCU0303001_14050 (MalP) [BFM33164.1]
GT39 (1): KCU0303001_07050 [BFM32464.1]
GT51 (2): KCU0303001_02390 [BFM31998.1]; KCU0303001_20820 [BFM33841.1]
GT53 (1): KCU0303001_01390 [BFM31898.1]
GT81 (1): KCU0303001_08190 [BFM32578.1]
GT85 (1): KCU0303001_01400 [BFM31899.1]
GT87 (3): KCU0303001_20080 [BFM33767.1]; KCU0303001_20490 [BFM33808.1]; KCU0303001_18590 [BFM33618.1]
GT89 (1): KCU0303001_20100 (AftB) [BFM33769.1]
GT119 (2): KCU0303001_14530 [BFM33212.1]; KCU0303001_00450 [BFM31804.1]
GTnc (2): KCU0303001_02130 [BFM31972.1]; KCU0303001_12470 (AftC) [BFM33006.1]
CE1 (2): KCU0303001_20090 [BFM33768.1]; KCU0303001_20070 [BFM33766.1]
CE9 (1): KCU0303001_21100 [BFM33869.1]
CE14 (2): KCU0303001_08060 (MshB) [BFM32565.1]; KCU0303001_07550 (McA) [BFM32514.1]
CBM48+GH13 (3): KCU0303001_08940 (GlgB) [BFM32653.1]; KCU0303001_14250 (GlgX) [BFM33184.1]; KCU0303001_07350 [BFM32494.1]